Naphthalene degradation in unclassified Bacteroides (metagenomic species pangenome msp_1284)
Subsystem of Gut microbiome atlas model msp_1284, a genome-scale metabolic model of unclassified Bacteroides (metagenomic species pangenome msp_1284). It holds 5 reactions.
The model file names no subsystems; reactions are grouped by the subsystem or pathway that their identifiers have in BiGG, VMH, KEGG or MetaCyc, so a group may be only a fragment of its pathway.

1. salicylate,NADH:oxygen oxidoreductase (rxn04724), EC 1.14.13.1
   NADH + O2 + 2 H+ + 3-Methylsalicylate -> H2O + NAD + CO2 + 3-Methylcatechol  (cytosol)

2. alcohol:NAD+ oxidoreductase (rxn04726), EC 1.1.1.1
   NADH + H+ + 1-Naphthaldehyde -> NAD + 1-Naphthalenemethanol  (cytosol)

3. alcohol:NAD+ oxidoreductase (rxn04736), EC 1.1.1.1
   NADH + H+ + 2-Naphthaldehyde -> NAD + (2-Naphthyl)methanol  (cytosol)

4. salicylate,NADH:oxygen oxidoreductase (rxn04745), EC 1.14.13.1
   NADH + O2 + 2 H+ + 4-Hydroxymethylsalicylate -> H2O + NAD + CO2 + 4-Hydroxymethylcatechol  (cytosol)

5. salicylate,NADH:oxygen oxidoreductase (rxn04748), EC 1.14.13.1
   NADH + O2 + 2 H+ + m-Cresotic acid -> H2O + NAD + CO2 + 4-Methylcatechol  (cytosol)